One subsystem of EMBL GEMs Intrasporangium oryzae NRRL B 24470, a genome-scale metabolic model of Intrasporangium oryzae NRRL B 24470: 10 reactions and 16 genes.
The model file names no subsystems; reactions are grouped by the subsystem or pathway that their identifiers have in BiGG, VMH, KEGG or MetaCyc, so a group may be only a fragment of its pathway.

1. Alanyl aminopeptidase (cys-gly), EC 3.4.13.18
   Cys-Gly + H2O => L-Cysteine + Glycine  (cytosol)
   Genes: WP_034802911.1 or WP_034808026.1 or WP_034808296.1

2. Cysteine Desulfhydrase, EC 4.4.1.8
   L-Cysteine + H2O => Hydrogen sulfide + Ammonium + Pyruvate  (cytosol)
   Genes: WP_034802366.1

3. Cysteine synthase, EC 2.5.1.65
   O-Acetyl-L-serine + Hydrogen sulfide => Acetate + L-Cysteine + H+  (cytosol)
   Genes: WP_034805896.1

4. Cysteine desulfurase
   L-Cysteine => L-Alanine + Sulfur  (cytosol)
   Genes: WP_034803474.1

5. Sulfate adenyltransferase, EC 2.7.7.4
   ATP + GTP + H2O + Sulfate => Adenosine 5'-phosphosulfate + GDP + Phosphate + Diphosphate  (cytosol)
   Genes: WP_034801550.1 or (WP_034806129.1 and WP_084328175.1)

6. Adenylyl-sulfate kinase, EC 2.7.1.25
   Adenosine 5'-phosphosulfate + ATP => ADP + H+ + 3'-Phosphoadenylyl sulfate  (cytosol)
   Genes: WP_051510133.1 or (WP_034806129.1 and WP_084328175.1)

7. Phosphoadenylyl-sulfate reductase (thioredoxin), EC 1.8.4.8
   3'-Phosphoadenylyl sulfate + Reduced thioredoxin => 2 H+ + Adenosine 3',5'-bisphosphate + Sulfite + Oxidized thioredoxin  (cytosol)
   Genes: WP_034802577.1 or WP_051510502.1

8. 3',5'-bisphosphate nucleotidase, EC 3.1.3.7
   H2O + Adenosine 3',5'-bisphosphate => AMP + Phosphate  (cytosol)

9. Serine O-acetyltransferase, EC 2.3.1.30
   Acetyl-CoA + L-Serine <=> O-Acetyl-L-serine + Coenzyme A  (cytosol)
   Genes: WP_034806706.1 or WP_084328164.1

10. O-acetyl-L-serine sulfhydrylase, EC 2.5.1.47
   O-Acetyl-L-serine + Thiosulfate => Acetate + S-Sulfo-L-cysteine  (cytosol)
   Genes: WP_034803547.1 or WP_084328365.1

Genes: WP_051510133.1, WP_034806129.1, WP_084328175.1, WP_034802911.1, WP_034808026.1, WP_034808296.1, WP_034802366.1, WP_034803474.1, WP_034805896.1, WP_034802577.1, WP_051510502.1, WP_034801550.1, WP_034806706.1, WP_084328164.1, WP_034803547.1, WP_084328365.1

Subsystem: Cysteine Metabolism